Type III secretion system in Pusillibacter faecalis MM59

Genome GCF_018408705.1 (Clostridia); 6 of 37 orthologous groups present.

- MltE, Lytic murein transglycosylase or regulatory protein (may contain LysM/invasin domain), includes type III secretion system proteins IagB/IpgF/YsaH (COG0741): KJS55_RS01630 (WP_213542556.1, 310 aa)
- SctL, Flagellar biosynthesis/Type III secretion system stator protein FliH/YscL/OrgB/HrpE, SctL family (COG1317): KJS55_RS10040 (WP_187029439.1, 306 aa)
- SctN, Flagellar biosynthesis/Type III secretion system ATPase FliI/YscN/InvC/EscN, SctN family (COG1157): KJS55_RS10045 (WP_213543269.1, 433 aa)
- SctQ, Flagellar biosynthesis/Type III secretion system protein FliN/YscQ/SpaO/HrcQ, SctQ family (COG1886): KJS55_RS10095 (WP_187029459.1, 458 aa)
- YlqH, Type III secretion system substrate exporter, FlhB-like (COG2257): KJS55_RS10320 (WP_187029541.1, 116 aa)
- YopM, Type III secretion system effector YopM, contains leucine-rich repeats (COG4886): KJS55_RS00605 (WP_213542422.1, 927 aa)
Not found in this genome: FlgN (COG3418), LcrH (COG6021), LcrQ (COG6030), SctA (COG6009), SctB (COG6010), SctD (COG6011), SctE (COG5613), SctF (COG6012), SctG (COG3126), SctI (COG6013), SctJ (COG4669), SctK (COG6014), SctO (COG6015), SctP (COG6016), SctR (COG4790), SctS (COG4794), SctT (COG4791), SctU (COG4792), SctV (COG4789), SctW (COG6017), SycN (COG6023), TyeA (COG6024), YopE (COG6025), YopH (COG5599), YopP (COG6026), YopR (COG6028), YopT (COG6029), YscB (COG6020), YscE (COG6019), YscG (COG6018), YscX (COG6022)
